DNA replication pathway
Chinchilla lanigera, Rat Genome Database Pathway Ontology annotations

Identifier: PW:0000098
Parent terms: is a pathway pertinent to DNA replication and repair, cell cycle, maintenance of genomic integrity, RNA and protein biosynthesis
Evidence codes: ISO sequence orthology

Genes annotated directly (2):
- Trex1 (three prime repair exonuclease 1): ISO PMID:11721054
- Blm (BLM RecQ like helicase): ISO PMID:10825162
